Base excision repair - Muntiacus reevesi (Reeves' muntjac)
KEGG pathway mree03410
Organism: Muntiacus reevesi (Reeves' muntjac) (Eukaryotes > Animals > Mammals > Artiodactyla)
Projected from a reference pathway through KEGG orthologs, so not all of it need apply to this organism.
Class: Genetic Information Processing > Replication and repair

Genes:
POLE (136145970): DNA polymerase epsilon subunit 1 [K02324; EC 2.7.7.7]
POLE2 (136172362): DNA polymerase epsilon subunit 2 [K02325; EC 2.7.7.7]
POLE3 (136176622): DNA polymerase epsilon subunit 3 [K02326; EC 2.7.7.7]
POLD1 (136161567): DNA polymerase delta subunit 1 [K02327; EC 2.7.7.7]
POLD2 (136170445): DNA polymerase delta subunit 2 [K02328]
POLB (136176646): DNA polymerase beta [K02330; EC 2.7.7.7, 4.2.99.-]
POLG (136147514): DNA polymerase gamma 1 [K02332; EC 2.7.7.7]
POLG2 (136150013): DNA polymerase gamma 2 [K02333]
POLD3 (136174927): DNA polymerase delta subunit 3 [K03504]
POLD4 (136168865): DNA polymerase delta subunit 4 [K03505]
POLE4 (136163011): DNA polymerase epsilon subunit 4 [K03506; EC 2.7.7.7]
POLL (136160072): DNA polymerase lambda [K03512; EC 2.7.7.7, 4.2.99.-]
MUTYH (136152743): A/G-specific adenine glycosylase [K03575; EC 3.2.2.31]
UNG (136145613): uracil-DNA glycosylase [K03648; EC 3.2.2.27]
MPG (136160362): DNA-3-methyladenine glycosylase [K03652; EC 3.2.2.21]
OGG1 (136166641): N-glycosylase/DNA lyase [K03660; EC 3.2.2.-, 4.2.99.18]
FEN1 (136169611): (RefSeq) flap endonuclease 1 [K04799; EC 3.1.-.-]
PCNA (136159347): proliferating cell nuclear antigen [K04802]
PARG (136159923): poly(ADP-ribose) glycohydrolase [K07759; EC 3.2.1.143]
PNKP (136161553): bifunctional polynucleotide phosphatase/kinase [K08073; EC 3.1.3.32, 2.7.1.78]
NEIL1 (136146900): endonuclease VIII-like 1 [K10567; EC 3.2.2.-, 4.2.99.18]
NEIL2 (136148434): endonuclease VIII-like 2 [K10568; EC 3.2.2.-, 4.2.99.18]
NEIL3 (136176298): endonuclease VIII-like 3 [K10569; EC 3.2.2.-, 4.2.99.18]
LIG1 (136161504): DNA ligase 1 [K10747; EC 6.5.1.1, 6.5.1.6, 6.5.1.7]
RFC1 (136147799): replication factor C subunit 1 [K10754]
RFC2 (136160749): replication factor C subunit 2/4 [K10755]
RFC4 (136173742): replication factor C subunit 2/4 [K10755]
RFC3 (136144411): replication factor C subunit 3/5 [K10756]
RFC5 (136146134): replication factor C subunit 3/5 [K10756]
APEX1 (136171677): AP endonuclease 1 [K10771; EC 3.1.11.2]
NTHL1 (136158441): endonuclease III [K10773; EC 3.2.2.-, 4.2.99.18]
LIG3 (136150239): DNA ligase 3 [K10776; EC 6.5.1.1]
PARP4 (136144533): protein mono-ADP-ribosyltransferase 3/4 [K10798; EC 2.4.2.-]
PARP3 (136166779): protein mono-ADP-ribosyltransferase 3/4 [K10798; EC 2.4.2.-]
SMUG1 (136167071): single-strand selective monofunctional uracil DNA glycosylase [K10800; EC 3.2.2.-]
MBD4 (136166923): methyl-CpG-binding domain protein 4 [K10801; EC 3.2.2.-]
HMGB1 (136144199): (RefSeq) high mobility group protein B1 [K10802]
XRCC1 (136158805): DNA-repair protein XRCC1 [K10803]
TDP1 (136172230): tyrosyl-DNA phosphodiesterase 1 [K10862; EC 3.1.4.-]
APTX (136176773): aprataxin [K10863; EC 3.6.1.70, 3.6.1.71, 3.6.1.72]
ADPRS (136164796): poly(ADP-ribose) glycohydrolase ARH3 [K11687; EC 3.2.1.143]
TDG (136169856): thymine-DNA glycosylase [K20813; EC 3.2.2.29]
PARP1 (136168288): poly [ADP-ribose] polymerase 1 [K24070; EC 2.4.2.30]
PARP2 (136171485): poly [ADP-ribose] polymerase 2 [K28005; EC 2.4.2.30]
